One subsystem of Afu_draft (panAsp-GEM), a genome-scale metabolic model of Aspergillus fumigatus: 6 reactions and 20 genes.
The model file names no subsystems; reactions are grouped by the subsystem or pathway that their identifiers have in BiGG, VMH, KEGG or MetaCyc, so a group may be only a fragment of its pathway.

1. NADH:menaquinone oxidoreductase, EC 1.6.5.2
   NADH + Menaquinone => NAD(+) + Menaquinol  (mitochondrion)
   Genes: cluster_13374

2. Aromatic-amino-acid:2-oxoglutarate aminotransferase, EC 2.6.1.57
   2-oxoglutarate + Aromatic amino acid <=> L-glutamate + Aromatic oxo acid  (cytoplasm)
   Genes: cluster_294

3. Methyltransferases, EC 2.1.1.-
   6 H2O + 5 S-adenosyl-L-methionine + 2 demethylmenaquinone-8 <=> 5 S-adenosyl-L-homocysteine + 5 Menaquinone  (cytoplasm)
   Genes: cluster_10084 or cluster_11031 or cluster_11556 or cluster_11563 or cluster_12595 or cluster_12936 or cluster_12983 or cluster_13420 or cluster_1690 or cluster_2189 or cluster_6917 or cluster_7122 or cluster_7864 or cluster_8313 or cluster_9081 or cluster_9849

4. NADH:menaquinone oxidoreductase, EC 1.6.5.2
   NADH + Menaquinone => NAD(+) + Menaquinol  (cytoplasm)
   Genes: cluster_13374

5. polyisopentenylpyrolinate:4-hydroxybenzoate nonaprenyltransferase, EC 2.5.1.39
   4-hydroxybenzoate + all-trans-dodecaprenyl diphosphate => diphosphate + 4-Hydroxy-3-polyprenylbenzoate  (mitochondrion)
   Genes: cluster_8598

6. ubiquinone biosynthesis monooxygenase, EC 1.14.13.-
   oxygen + 4-Hydroxy-3-polyprenylbenzoate => H2O + 3,4-Dihydroxy-5-polyprenylbenzoate  (mitochondrion)
   Genes: cluster_6237

Subsystem: Ubiquinone and other terpenoid-quinone biosynthesis